Biotin biosynthesis in Sediminispirochaeta smaragdinae DSM 11293

Class: Cofactor biosynthesis. Proteins placed by automatic annotation (unreviewed entries).

Other members. Genes: Spirs_3470 (E1R2J8)
